UDP-alpha-D-xylose biosynthesis in Chthonomonas calidirosea T49

Class: Nucleotide-sugar biosynthesis. Proteins placed by automatic annotation (unreviewed entries).

Other members. Genes: CCALI_00824 (S0EXX0)
